A KEGG organism pathway
Organism: Pontivivens ytuae (Prokaryotes > Bacteria > Alphaproteobacteria > Pontivivens)
The steps and any description are KEGG's general ones. This genome's genes are matched to them by orthology.

Reaction sequence 1:
(1) L-Glutamate => L-Glutamyl 5-phosphate. ATP + L-Glutamate <=> ADP + L-Glutamyl 5-phosphate (R00239, EC 2.7.2.11). Catalysed by glutamate 5-kinase: I0K15_15810.
(2) L-Glutamyl 5-phosphate => L-Glutamate 5-semialdehyde. L-Glutamate 5-semialdehyde + Orthophosphate + NADP+ <=> L-Glutamyl 5-phosphate + NADPH + H+ (R03313, EC 1.2.1.41). Catalysed by glutamate-5-semialdehyde dehydrogenase: I0K15_15820.
(3) L-Glutamate 5-semialdehyde <=> (S)-1-Pyrroline-5-carboxylate. L-Glutamate 5-semialdehyde <=> (S)-1-Pyrroline-5-carboxylate + H2O (R03314). Non-enzymatic.
(4) (S)-1-Pyrroline-5-carboxylate <=> L-Proline. L-Proline + NADP+ <=> (S)-1-Pyrroline-5-carboxylate + NADPH + H+ (R01251, EC 1.5.1.2). Catalysed by pyrroline-5-carboxylate reductase: I0K15_03500.

Reaction sequence 2:
(1) L-Proline => (S)-1-Pyrroline-5-carboxylate. L-Proline + Quinone <=> (S)-1-Pyrroline-5-carboxylate + Hydroquinone (R01253, EC 1.5.5.2). Catalysed by RHH-type transcriptional regulator, proline utilization regulon repressor / proline dehydrogenase / delta 1-pyrroline-5-carboxylate dehydrogenase: putA (I0K15_14170).
(2) (S)-1-Pyrroline-5-carboxylate <=> L-Glutamate 5-semialdehyde. L-Glutamate 5-semialdehyde <=> (S)-1-Pyrroline-5-carboxylate + H2O (R03314). Non-enzymatic.
(3) L-Glutamate 5-semialdehyde => L-Glutamate. L-Glutamate 5-semialdehyde + NADP+ + H2O <=> L-Glutamate + NADPH + H+ (R13148, EC 1.2.1.88). Catalysed by RHH-type transcriptional regulator, proline utilization regulon repressor / proline dehydrogenase / delta 1-pyrroline-5-carboxylate dehydrogenase: putA.

Reaction sequence 3 (genes listed for only part of it):
(1) L-Arginine => Agmatine. Reaction R00566. No gene is listed for this step.
(2) Agmatine => Putrescine. Agmatine + H2O <=> Putrescine + Urea (R01157, EC 3.5.3.11). Catalysed by agmatinase: speB (I0K15_08980).
(3) New starting compound: S-Adenosyl-L-methionine => S-Adenosylmethioninamine. S-Adenosyl-L-methionine + H+ <=> S-Adenosylmethioninamine + CO2 (R00178, EC 4.1.1.50). Catalysed by S-adenosylmethionine decarboxylase: speD (I0K15_17520).
(4) S-Adenosylmethioninamine + Putrescine => Spermidine. S-Adenosylmethioninamine + Putrescine <=> 5'-Methylthioadenosine + Spermidine (R01920, EC 2.5.1.16). Catalysed by spermidine synthase: I0K15_02160, speE (I0K15_17510).

Further reactions:
* N4-Acetylaminobutanal => 4-Acetamidobutanoate. N4-Acetylaminobutanal + NAD+ + H2O <=> 4-Acetamidobutanoate + NADH + H+ (R05050, EC 1.2.1.3). Catalysed by aldehyde dehydrogenase (NAD+): I0K15_10980.
* gamma-L-Glutamylputrescine => gamma-Glutamyl-gamma-aminobutyraldehyde. gamma-L-Glutamylputrescine + H2O + Oxygen <=> gamma-Glutamyl-gamma-aminobutyraldehyde + Ammonia + Hydrogen peroxide (R07415, EC 1.4.3.-). Catalysed by gamma-glutamylputrescine oxidase: I0K15_10985.
* (S)-1-Pyrroline-5-carboxylate <=> L-Proline. L-Proline + NAD+ <=> (S)-1-Pyrroline-5-carboxylate + NADH + H+ (R01248, EC 1.5.1.2). Catalysed by pyrroline-5-carboxylate reductase: I0K15_03500.
* L-Ornithine => Putrescine. L-Ornithine <=> Putrescine + CO2 (R00670, EC 4.1.1.17). Catalysed by ornithine decarboxylase: I0K15_05755.
* L-Arginine => 5-Guanidino-2-oxopentanoate. L-Arginine + Pyruvate <=> 5-Guanidino-2-oxopentanoate + L-Alanine (R08197, EC 2.6.1.84). Catalysed by arginine:pyruvate transaminase: I0K15_16660.
* Agmatine => N-Carbamoylputrescine. Agmatine + H2O <=> N-Carbamoylputrescine + Ammonia (R01416, EC 3.5.3.12). Catalysed by agmatine deiminase: I0K15_07085.
* 4-Aminobutyraldehyde => 4-Aminobutanoate. 4-Aminobutyraldehyde + NADP+ + H2O <=> 4-Aminobutanoate + NADPH + H+ (R01986, EC 1.2.1.3). Catalysed by aldehyde dehydrogenase (NAD+): I0K15_10980.
* 4-Aminobutyraldehyde => 4-Aminobutanoate. 4-Aminobutyraldehyde + NAD+ + H2O <=> 4-Aminobutanoate + NADH + H+ (R02549, EC 1.2.1.3). Catalysed by aldehyde dehydrogenase (NAD+): I0K15_10980.
* Putrescine => N-Acetylputrescine. Acetyl-CoA + Putrescine <=> CoA + N-Acetylputrescine (R01154, EC 2.3.1.57). Catalysed by diamine N-acetyltransferase: I0K15_19300.
* Putrescine => 4-Aminobutyraldehyde. Putrescine + Pyruvate <=> 4-Aminobutyraldehyde + L-Alanine (R08714, EC 2.6.1.113). Catalysed by putrescine---pyruvate transaminase: I0K15_10990.
* Creatine => Urea + Sarcosine. Creatine + H2O <=> Sarcosine + Urea (R01566, EC 3.5.3.3). Catalysed by creatinase: I0K15_13090.
* Creatinine <=> Creatine. Creatinine + H2O <=> Creatine (R01884, EC 3.5.2.10). Catalysed by creatinine amidohydrolase: I0K15_09360.
* Creatinine => N-Methylhydantoin. Creatinine + H2O <=> N-Methylhydantoin + Ammonia (R02922, EC 3.5.4.21). Catalysed by cytosine/creatinine deaminase: I0K15_09335.
* N-Methylhydantoin <=> N-Carbamoylsarcosine. ATP + N-Methylhydantoin + 2 H2O <=> ADP + Orthophosphate + N-Carbamoylsarcosine (R03187, EC 3.5.2.14). Catalysed by N-methylhydantoinase A: I0K15_15715; N-methylhydantoinase B: I0K15_15710.
* L-Glutamate 5-semialdehyde => L-Glutamate. L-Glutamate 5-semialdehyde + NAD+ + H2O <=> L-Glutamate + NADH + H+ (R00245, EC 1.2.1.88). Catalysed by RHH-type transcriptional regulator, proline utilization regulon repressor / proline dehydrogenase / delta 1-pyrroline-5-carboxylate dehydrogenase: putA.
* (S)-1-Pyrroline-5-carboxylate => L-Glutamate. (S)-1-Pyrroline-5-carboxylate + NAD+ + 2 H2O <=> L-Glutamate + NADH + H+ (R00707, EC 1.2.1.88). Catalysed by RHH-type transcriptional regulator, proline utilization regulon repressor / proline dehydrogenase / delta 1-pyrroline-5-carboxylate dehydrogenase: putA.
* L-1-Pyrroline-3-hydroxy-5-carboxylate => Hydroxyproline. Hydroxyproline + NAD+ <=> L-1-Pyrroline-3-hydroxy-5-carboxylate + NADH + H+ (R03291, EC 1.5.1.2). Catalysed by pyrroline-5-carboxylate reductase: I0K15_03500.
* L-1-Pyrroline-3-hydroxy-5-carboxylate => Hydroxyproline. Hydroxyproline + NADP+ <=> L-1-Pyrroline-3-hydroxy-5-carboxylate + NADPH + H+ (R03293, EC 1.5.1.2). Catalysed by pyrroline-5-carboxylate reductase: I0K15_03500.
* L-4-Hydroxyglutamate semialdehyde => L-erythro-4-Hydroxyglutamate. L-erythro-4-Hydroxyglutamate + NADH + H+ <=> L-4-Hydroxyglutamate semialdehyde + NAD+ + H2O (R05051, EC 1.2.1.88). Catalysed by RHH-type transcriptional regulator, proline utilization regulon repressor / proline dehydrogenase / delta 1-pyrroline-5-carboxylate dehydrogenase: putA.
* L-erythro-4-Hydroxyglutamate => (4R)-4-Hydroxy-2-oxoglutarate. L-erythro-4-Hydroxyglutamate + 2-Oxoglutarate <=> (4R)-4-Hydroxy-2-oxoglutarate + L-Glutamate (R05052, EC 2.6.1.1). Catalysed by aspartate aminotransferase: I0K15_19450; aspartate aminotransferase: I0K15_01470.
* L-erythro-4-Hydroxyglutamate => (4R)-4-Hydroxy-2-oxoglutarate. D-Aspartate + (4R)-4-Hydroxy-2-oxoglutarate <=> Oxaloacetate + L-erythro-4-Hydroxyglutamate (R05053, EC 2.6.1.21). Catalysed by D-alanine transaminase: I0K15_13320.
* L-1-Pyrroline-3-hydroxy-5-carboxylate => L-erythro-4-Hydroxyglutamate. L-1-Pyrroline-3-hydroxy-5-carboxylate + NAD+ + 2 H2O <=> L-erythro-4-Hydroxyglutamate + NADH + H+ (R04444, EC 1.2.1.88). Catalysed by RHH-type transcriptional regulator, proline utilization regulon repressor / proline dehydrogenase / delta 1-pyrroline-5-carboxylate dehydrogenase: putA.
* L-1-Pyrroline-3-hydroxy-5-carboxylate => L-erythro-4-Hydroxyglutamate. L-1-Pyrroline-3-hydroxy-5-carboxylate + NADP+ + 2 H2O <=> L-erythro-4-Hydroxyglutamate + NADPH + H+ (R04445, EC 1.2.1.88). Catalysed by RHH-type transcriptional regulator, proline utilization regulon repressor / proline dehydrogenase / delta 1-pyrroline-5-carboxylate dehydrogenase: putA.
* Peptide => L-Proline. Peptide + H2O <=> L-Proline + Peptide (R00135, EC 3.4.11.5). Catalysed by proline iminopeptidase: pip (I0K15_11085).

This pathway is Arginine and proline metabolism - Pontivivens ytuae.
KEGG pathway poz00330
Class: Metabolism > Amino acid metabolism

Modules complete in this genome:
* Proline biosynthesis, glutamate => proline (M00015)
* Proline degradation, proline => glutamate (M00970)
